One subsystem of EMBL GEMs Xanthomonas fragariae, a genome-scale metabolic model of Xanthomonas fragariae: 3 reactions and 3 genes.
The model file names no subsystems; reactions are grouped by the subsystem or pathway that their identifiers have in BiGG, VMH, KEGG or MetaCyc, so a group may be only a fragment of its pathway.

reaction | equation | compartment | EC | gene rule | PMID
Beta-glucosidase | H2O + Cellobiose -> 2 D-Glucose | cytosol | 3.2.1.74 | WP_002814205.1 | -
Alpha glucosidase | H2O + Maltose -> 2 D-Glucose | cytosol | 3.2.1.20 | PD885_RS00685 [WP_002808539_1] | -
Alpha,alpha-trehalase | H2O + Trehalose -> 2 D-Glucose | extracellular space | 3.2.1.28 | treA [WP_002804671_1] | -

Subsystem: Starch and sucrose metabolism